L-lysine degradation via saccharopine pathway in Cajanus cajan

Class: Amino-acid degradation. Proteins placed by automatic annotation (unreviewed entries).

Sub-pathway: glutaryl-CoA from L-lysine
Step 6 of 6: dihydrolipoyllysine-residue succinyltransferase (EC 2.3.1.61). Genes: KK1_006050 (A0A151U2A3)
  N(6)-[(R)-dihydrolipoyl]-L-lysyl-[protein] + succinyl-CoA = N(6)-[(R)-S(8)-succinyldihydrolipoyl]-L-lysyl-[protein] + CoA [RHEA:15213]

Not placed at a step:
Other members. Genes: KK1_004060 (A0A151SSQ2)
